A KEGG organism pathway
Organism: Spiroplasma diminutum (Prokaryotes > Bacteria > Mycoplasmatota > Spiroplasma)
Genes are placed on KEGG's reference pathway by orthology. The organism may not use every step.

[Reactions]
  Phosphatidate => CDP-diacylglycerol. CTP + Phosphatidate <=> Diphosphate + CDP-diacylglycerol (R01799, EC 2.7.7.41). Catalysed by phosphatidate cytidylyltransferase: cdsA (SDIMI_v3c06000).
  sn-Glycerol 3-phosphate <=> Glycerone phosphate. sn-Glycerol 3-phosphate + NAD+ <=> Glycerone phosphate + NADH + H+ (R00842, EC 1.1.1.94). Catalysed by glycerol-3-phosphate dehydrogenase (NAD(P)+): gpsA (SDIMI_v3c02550).
  1-Acyl-sn-glycerol 3-phosphate => Phosphatidate. Phosphatidate + CoA <=> 1-Acyl-sn-glycerol 3-phosphate + Acyl-CoA (R02241, EC 2.3.1.51). Catalysed by 1-acyl-sn-glycerol-3-phosphate acyltransferase: plsC (SDIMI_v3c06060).
  sn-Glycerol 3-phosphate <=> Glycerone phosphate. sn-Glycerol 3-phosphate + NADP+ <=> Glycerone phosphate + NADPH + H+ (R00844, EC 1.1.1.94). Catalysed by glycerol-3-phosphate dehydrogenase (NAD(P)+): gpsA.
  sn-Glycerol 3-phosphate => 1-Acyl-sn-glycerol 3-phosphate. Acyl phosphate + sn-Glycerol 3-phosphate <=> 1-Acyl-sn-glycerol 3-phosphate + Orthophosphate (R12241, EC 2.3.1.275). Catalysed by acyl phosphate:glycerol-3-phosphate acyltransferase: plsY (SDIMI_v3c04200).
  CDP-diacylglycerol => Phosphatidylglycerophosphate. CDP-diacylglycerol + sn-Glycerol 3-phosphate <=> CMP + Phosphatidylglycerophosphate (R01801, EC 2.7.8.5). Catalysed by CDP-diacylglycerol---glycerol-3-phosphate 3-phosphatidyltransferase: pgsA (SDIMI_v3c07170).

Name of this pathway: Glycerophospholipid metabolism - Spiroplasma diminutum
KEGG pathway sdi00564
Class: Metabolism > Lipid metabolism
